One subsystem of Gut microbiome atlas model msp_0484, a genome-scale metabolic model of unclassified Faecalibacterium (metagenomic species pangenome msp_0484): 5 reactions.
The model file names no subsystems; reactions are grouped by the subsystem or pathway that their identifiers have in BiGG, VMH, KEGG or MetaCyc, so a group may be only a fragment of its pathway.

- NADP + Isocitrate -> NADPH + CO2 + 2-Oxoglutarate in the cytosol. Isocitrate:NADP+ oxidoreductase (decarboxylating) (EC 1.1.1.42), no gene assigned.
- H2O2 + 2 GSH -> 2 H2O + Oxidized glutathione in the cytosol. Glutathione:hydrogen-peroxide oxidoreductase (EC 1.11.1.9), no gene assigned.
- H2O + GSH <-> L-Glutamate + Cys-Gly in the cytosol. glutathione hydralase (periplasmic) (EC 2.3.2.2, 3.4.11.4), no gene assigned.
- H2O + Cys-Gly <-> Glycine + L-Cysteine in the cytosol. membrane alanyl aminopeptidase (EC 3.4.11.2, 3.4.11.1, 3.4.11.23, 3.4.13.3), no gene assigned.
- S-Adenosylmethioninamine + Cadaverine -> H+ + 5-Methylthioadenosine + Aminopropylcadaverine in the cytosol. S-adenosylmethioninamine:cadaverine 3-aminopropyltransferase (EC 2.5.1.16), no gene assigned.

Subsystem: Glutathione metabolism